# Chromatin organisation > post-translational histone modification > histone acetylation > histone acetyltransferase (HAC/HPCAT)

Organism: Daucus carota
Source: MapMan bin assignment (PLAZA 5.0)

Genes assigned to this bin (5):
DCAR_007521, DCAR_010975, DCAR_011706, DCAR_013192, DCAR_023504

Identifier: 12.3.1.2
Parent bin: Chromatin organisation > post-translational histone modification > histone acetylation
